AGORA2 Clostridioides difficile ERR2221225: Beta-alanine metabolism
Organism: Clostridioides difficile ERR2221225
4 reactions and 1 gene.

reaction | equation | compartment | EC | gene rule | PMID
Aminobutyraldehyde Dehydrogenase | 4-Aminobutanal + H2O + NAD+ → 4-Aminobutanoate + 2 H+ + NADH | cytosol | 1.2.1.-, 1.2.1.19, 1.2.1.3 | ERR2221225.contigs.RAST.CDS.3446 | -
4-Aminobutyraldehyde:nad[c]+ oxidoreductase | 4-Aminobutanal + H2O + NADP+ ⇌ 4-Aminobutanoate + 2 H+ + NADPH | cytosol | 1.2.1.3 | ERR2221225.contigs.RAST.CDS.3446 | -
Aspartate 1-Decarboxylase | L-aspartate + H+ → beta-alanine + CO2 | cytosol | 4.1.1.11, 4.1.1.15 | - | -
Beta-Aminopropion Aldehyde:NAD+ Oxidoreductase | beta-Aminopropion aldehyde + H2O + NAD+ → beta-alanine + 2 H+ + NADH | cytosol | - | ERR2221225.contigs.RAST.CDS.3446 | -